One subsystem of AGORA2 Bacillus smithii 7 3 47FAA, a genome-scale metabolic model of Bacillus smithii 7 3 47FAA, version 2.01: 5 reactions and 3 genes.

- dCMP + Water + proton <-> dUMP + Ammonium in the cytosol. DCMP Deaminase (EC 3.5.4.12), encoded by HMPREF1015_RS14495. Rhea 22927; KEGG R01663; MetaNetX MNXR97185.
- Deoxycytidine + Water + proton -> Deoxyuridine + Ammonium in the cytosol. Deoxycytidine Deaminase (EC 3.5.4.5), encoded by HMPREF1015_RS02285. Rhea 13436; KEGG R02485; MetaNetX MNXR97207.
- Cytidine + Water + proton -> Ammonium + Uridine in the cytosol. Cytidine Deaminase (EC 3.5.4.5), encoded by HMPREF1015_RS02285. Rhea 16072; KEGG R01878; MetaNetX MNXR97039.
- hydrogenphosphate + Uridine <-> alpha-D-Ribose 1-phosphate + uracil in the cytosol. Pyrimidine-Nucleoside Phosphorylase (Uracil) (EC 2.4.2.2, 2.4.2.3), encoded by HMPREF1015_RS13620. Rhea 24391; KEGG R01876; MetaNetX MNXR103377.
- cytosine + alpha-D-Ribose 1-phosphate <-> Cytidine + hydrogenphosphate in the cytosol. pyrimidine nucleoside phosphorylase cytosine (EC 2.4.2.2), encoded by HMPREF1015_RS13620. MetaNetX MNXR4547.

Genes: HMPREF1015_RS02285, HMPREF1015_RS14495, HMPREF1015_RS13620

Subsystem: Pyrimidine catabolism